# Phenylalanine, tyrosine and tryptophan biosynthesis - Campylobacter vicugnae
KEGG pathway camz00400
Organism: Campylobacter vicugnae (Prokaryotes > Bacteria > Campylobacterota > Campylobacter)
Projected from a reference pathway through KEGG orthologs, so not all of it need apply to this organism.
Class: Metabolism > Amino acid metabolism

## Shikimate pathway, phosphoenolpyruvate + erythrose-4P => chorismate (module M00022, complete in this genome)
(1) Phosphoenolpyruvate + D-Erythrose 4-phosphate => 2-Dehydro-3-deoxy-D-arabino-heptonate 7-phosphate. Phosphoenolpyruvate + D-Erythrose 4-phosphate + H2O <=> 2-Dehydro-3-deoxy-D-arabino-heptonate 7-phosphate + Orthophosphate (R01826, EC 2.5.1.54). Catalysed by 3-deoxy-7-phosphoheptulonate synthase: aroG (CVIC12175_0682).
(2) 2-Dehydro-3-deoxy-D-arabino-heptonate 7-phosphate => 3-Dehydroquinate. 2-Dehydro-3-deoxy-D-arabino-heptonate 7-phosphate <=> 3-Dehydroquinate + Orthophosphate (R03083, EC 4.2.3.4). Catalysed by 3-dehydroquinate synthase: aroB (CVIC12175_0773).
(3) 3-Dehydroquinate <=> 3-Dehydroshikimate. 3-Dehydroquinate <=> 3-Dehydroshikimate + H2O (R03084, EC 4.2.1.10). Catalysed by 3-dehydroquinate dehydratase II: aroD (CVIC12175_0307).
(4) 3-Dehydroshikimate <=> Shikimate. Shikimate + NADP+ <=> 3-Dehydroshikimate + NADPH + H+ (R02413, EC 1.1.1.25). Catalysed by shikimate dehydrogenase: aroE (CVIC12175_0699).
(5) Shikimate => Shikimate 3-phosphate. ATP + Shikimate <=> ADP + Shikimate 3-phosphate (R02412, EC 2.7.1.71). Catalysed by shikimate kinase: aroK (CVIC12175_0430).
(6) Shikimate 3-phosphate <=> 5-O-(1-Carboxyvinyl)-3-phosphoshikimate. Phosphoenolpyruvate + Shikimate 3-phosphate <=> Orthophosphate + 5-O-(1-Carboxyvinyl)-3-phosphoshikimate (R03460, EC 2.5.1.19). Catalysed by 3-phosphoshikimate 1-carboxyvinyltransferase: aroA (CVIC12175_0562).
(7) 5-O-(1-Carboxyvinyl)-3-phosphoshikimate => Chorismate. 5-O-(1-Carboxyvinyl)-3-phosphoshikimate <=> Chorismate + Orthophosphate (R01714, EC 4.2.3.5). Catalysed by chorismate synthase: aroC (CVIC12175_0116).

## Tryptophan biosynthesis, chorismate => tryptophan (module M00023, complete in this genome)
(1) Chorismate => Anthranilate. Chorismate + Ammonia <=> Anthranilate + Pyruvate + H2O (R00985, EC 4.1.3.27). Catalysed by anthranilate synthase component I: trpE (CVIC12175_1230); anthranilate synthase/phosphoribosyltransferase: trpDG (CVIC12175_1231). Alternatively: Chorismate + L-Glutamine <=> Anthranilate + Pyruvate + L-Glutamate (R00986, EC 4.1.3.27). Catalysed by anthranilate synthase component I: trpE; anthranilate synthase/phosphoribosyltransferase: trpDG.
(2) Anthranilate <=> N-(5-Phospho-D-ribosyl)anthranilate. N-(5-Phospho-D-ribosyl)anthranilate + Diphosphate <=> Anthranilate + 5-Phospho-alpha-D-ribose 1-diphosphate (R01073, EC 2.4.2.18). Catalysed by anthranilate synthase/phosphoribosyltransferase: trpDG.
(3) N-(5-Phospho-D-ribosyl)anthranilate <=> 1-(2-Carboxyphenylamino)-1-deoxy-D-ribulose 5-phosphate (R03509, EC 5.3.1.24). Catalysed by phosphoribosylanthranilate isomerase: trpF (CVIC12175_1233).
(4) 1-(2-Carboxyphenylamino)-1-deoxy-D-ribulose 5-phosphate <=> Indoleglycerol phosphate. 1-(2-Carboxyphenylamino)-1-deoxy-D-ribulose 5-phosphate <=> Indoleglycerol phosphate + CO2 + H2O (R03508, EC 4.1.1.48). Catalysed by indole-3-glycerol phosphate synthase: trpC (CVIC12175_0620).
(5) Indoleglycerol phosphate <=> L-Tryptophan. L-Serine + Indoleglycerol phosphate <=> L-Tryptophan + D-Glyceraldehyde 3-phosphate + H2O (R02722, EC 4.2.1.20). Catalysed by tryptophan synthase alpha chain: trpA (CVIC12175_1235); tryptophan synthase beta chain: trpB (CVIC12175_1234).

## Tyrosine biosynthesis, chorismate => HPP => tyrosine (module M00025, partly present)
(1) Chorismate <=> Prephenate (R01715, EC 5.4.99.5). Catalysed by chorismate mutase / prephenate dehydratase: pheA (CVIC12175_1307).
(2) Prephenate <=> 3-(4-Hydroxyphenyl)pyruvate. Prephenate + NAD+ <=> 3-(4-Hydroxyphenyl)pyruvate + CO2 + NADH + H+ (R01728, EC 1.3.1.12). Catalysed by prephenate dehydrogenase: tyrA (CVIC12175_1365).
(3) 3-(4-Hydroxyphenyl)pyruvate <=> L-Tyrosine. L-Tyrosine + 2-Oxoglutarate <=> 3-(4-Hydroxyphenyl)pyruvate + L-Glutamate (R00734, EC 2.6.1.1, 2.6.1.9). Catalysed by aspartate aminotransferase: aspB (CVIC12175_0672); histidinol-phosphate aminotransferase: hisC (CVIC12175_1306).

## Further reactions
* Prephenate => Phenylpyruvate. Prephenate <=> Phenylpyruvate + H2O + CO2 (R01373, EC 4.2.1.51). Catalysed by chorismate mutase / prephenate dehydratase: pheA.
* Phenylpyruvate <=> L-Phenylalanine. L-Phenylalanine + 2-Oxoglutarate <=> Phenylpyruvate + L-Glutamate (R00694, EC 2.6.1.1, 2.6.1.9). Catalysed by aspartate aminotransferase: aspB; histidinol-phosphate aminotransferase: hisC.
* L-Arogenate => L-Phenylalanine. L-Arogenate <=> L-Phenylalanine + H2O + CO2 (R00691, EC 4.2.1.51). Catalysed by chorismate mutase / prephenate dehydratase: pheA.
* Indoleglycerol phosphate <=> Indole. Indoleglycerol phosphate <=> Indole + D-Glyceraldehyde 3-phosphate (R02340, EC 4.2.1.20). Catalysed by tryptophan synthase alpha chain: trpA; tryptophan synthase beta chain: trpB.
* Indole => L-Tryptophan. L-Serine + Indole <=> L-Tryptophan + H2O (R00674, EC 4.2.1.20). Catalysed by tryptophan synthase alpha chain: trpA; tryptophan synthase beta chain: trpB.

## Modules complete in this genome
* Shikimate pathway, phosphoenolpyruvate + erythrose-4P => chorismate (M00022)
* Tryptophan biosynthesis, chorismate => tryptophan (M00023)
